A KEGG organism pathway
Organism: Bacteroides helcogenes (Prokaryotes > Bacteria > Bacteroidota > Bacteroides)
Genes are placed on KEGG's reference pathway by orthology. The organism may not use every step.

Reaction sequence 1:
1. Propanoyl-CoA => (S)-Methylmalonyl-CoA. ATP + Propanoyl-CoA + HCO3- <=> ADP + Orthophosphate + (S)-Methylmalonyl-CoA (R01859, EC 6.4.1.3). Catalysed by propionyl-CoA carboxylase beta subunit: Bache_2229.
2. (S)-Methylmalonyl-CoA <=> (R)-Methylmalonyl-CoA. (R)-Methylmalonyl-CoA <=> (S)-Methylmalonyl-CoA (R02765, EC 5.1.99.1). Catalysed by methylmalonyl-CoA/ethylmalonyl-CoA epimerase: Bache_1686.
3. (R)-Methylmalonyl-CoA <=> Succinyl-CoA (R00833, EC 5.4.99.2). Catalysed by methylmalonyl-CoA mutase: Bache_3333, Bache_3334.

Further reactions:
L-Leucine <=> 4-Methyl-2-oxopentanoate. L-Leucine + 2-Oxoglutarate <=> 4-Methyl-2-oxopentanoate + L-Glutamate (R01090, EC 2.6.1.42). Catalysed by branched-chain amino acid aminotransferase: Bache_0133.
Enzyme N6-(dihydrolipoyl)lysine => Enzyme N6-(lipoyl)lysine. Enzyme N6-(dihydrolipoyl)lysine + NAD+ <=> Enzyme N6-(lipoyl)lysine + NADH + H+ (R07618, EC 1.8.1.4). Catalysed by dihydrolipoyl dehydrogenase: Bache_0734.
L-Valine <=> 3-Methyl-2-oxobutanoic acid. L-Valine + 2-Oxoglutarate <=> 3-Methyl-2-oxobutanoic acid + L-Glutamate (R01214, EC 2.6.1.42). Catalysed by branched-chain amino acid aminotransferase: Bache_0133.
L-Isoleucine <=> (S)-3-Methyl-2-oxopentanoic acid. L-Isoleucine + 2-Oxoglutarate <=> (S)-3-Methyl-2-oxopentanoic acid + L-Glutamate (R02199, EC 2.6.1.42). Catalysed by branched-chain amino acid aminotransferase: Bache_0133.

This pathway is Valine, leucine and isoleucine degradation - Bacteroides helcogenes.
KEGG pathway bhl00280
Class: Metabolism > Amino acid metabolism
